Pathway: Glycolysis / Gluconeogenesis - Macrococcus armenti
KEGG pathway mary00010
Organism: Macrococcus armenti (Prokaryotes > Bacteria > Bacilli > Macrococcus)
Derived from the reference map by orthology, which does not show that the pathway is active here.
Class: Metabolism > Carbohydrate metabolism

## Glycolysis (Embden-Meyerhof pathway), glucose => pyruvate (module M00001, complete in this genome)
(1) alpha-D-Glucose => alpha-D-Glucose 6-phosphate. ATP + alpha-D-Glucose <=> ADP + alpha-D-Glucose 6-phosphate (R01786, EC 2.7.1.2). Catalysed by glucokinase: LAU42_06375.
(2) alpha-D-Glucose 6-phosphate <=> D-Fructose 6-phosphate (R13199, EC 5.3.1.9). Catalysed by glucose-6-phosphate isomerase: LAU42_03450.
(3) D-Fructose 6-phosphate => D-Fructose 1,6-bisphosphate. ATP + D-Fructose 6-phosphate <=> ADP + D-Fructose 1,6-bisphosphate (R00756, EC 2.7.1.11). Catalysed by 6-phosphofructokinase 1: pfkA (LAU42_07645).
(4) D-Fructose 1,6-bisphosphate <=> Glycerone phosphate + D-Glyceraldehyde 3-phosphate (R01068, EC 4.1.2.13). Catalysed by fructose-bisphosphate aldolase, class II: LAU42_10610.
(5) Glycerone phosphate <=> D-Glyceraldehyde 3-phosphate. D-Glyceraldehyde 3-phosphate <=> Glycerone phosphate (R01015, EC 5.3.1.1). Catalysed by triosephosphate isomerase (TIM): tpiA (LAU42_03065).
(6) D-Glyceraldehyde 3-phosphate <=> 3-Phospho-D-glyceroyl phosphate. D-Glyceraldehyde 3-phosphate + Orthophosphate + NAD+ <=> 3-Phospho-D-glyceroyl phosphate + NADH + H+ (R01061, EC 1.2.1.12, 1.2.1.59). Catalysed by glyceraldehyde 3-phosphate dehydrogenase (phosphorylating): gap (LAU42_03055); glyceraldehyde-3-phosphate dehydrogenase (NAD(P)+) (phosphorylating): LAU42_07590. Alternatively: D-Glyceraldehyde 3-phosphate + Orthophosphate + NADP+ <=> 3-Phospho-D-glyceroyl phosphate + NADPH + H+ (R01063, EC 1.2.1.59). Catalysed by glyceraldehyde-3-phosphate dehydrogenase (NAD(P)+) (phosphorylating): LAU42_07590.
(7) 3-Phospho-D-glyceroyl phosphate <=> 3-Phospho-D-glycerate. ATP + 3-Phospho-D-glycerate <=> ADP + 3-Phospho-D-glyceroyl phosphate (R01512, EC 2.7.2.3). Catalysed by phosphoglycerate kinase: LAU42_03060.
(8) 3-Phospho-D-glycerate <=> 2-Phospho-D-glycerate. 2-Phospho-D-glycerate <=> 3-Phospho-D-glycerate (R01518, EC 5.4.2.12). Catalysed by 2,3-bisphosphoglycerate-independent phosphoglycerate mutase: gpmI (LAU42_03070).
(9) 2-Phospho-D-glycerate <=> Phosphoenolpyruvate. 2-Phospho-D-glycerate <=> Phosphoenolpyruvate + H2O (R00658, EC 4.2.1.11). Catalysed by enolase 1/2/3: eno (LAU42_03075).
(10) Phosphoenolpyruvate => Pyruvate. ATP + Pyruvate <=> ADP + Phosphoenolpyruvate (R00200, EC 2.7.1.40). Catalysed by pyruvate kinase: pyk (LAU42_07640).

## Gluconeogenesis, oxaloacetate => fructose-6P (module M00003, complete in this genome)
(1) Oxaloacetate => Phosphoenolpyruvate. ATP + Oxaloacetate <=> ADP + Phosphoenolpyruvate + CO2 (R00341, EC 4.1.1.49). Catalysed by phosphoenolpyruvate carboxykinase (ATP): pckA (LAU42_08440).
(2) Phosphoenolpyruvate <=> 2-Phospho-D-glycerate. Reaction R00658 (eno), as in step 9 of module M00001.
(3) 2-Phospho-D-glycerate <=> 3-Phospho-D-glycerate. Reaction R01518 (gpmI), as in step 8 of module M00001.
(4) 3-Phospho-D-glycerate <=> 3-Phospho-D-glyceroyl phosphate. Reaction R01512 (LAU42_03060), as in step 7 of module M00001.
(5) 3-Phospho-D-glyceroyl phosphate <=> D-Glyceraldehyde 3-phosphate. Reaction R01061 (gap, LAU42_07590), as in step 6 of module M00001. Alternatively: Reaction R01063 (LAU42_07590), as in step 6 of module M00001.
(6) D-Glyceraldehyde 3-phosphate <=> Glycerone phosphate. Reaction R01015 (tpiA), as in step 5 of module M00001.
(7) Glycerone phosphate + D-Glyceraldehyde 3-phosphate <=> D-Fructose 1,6-bisphosphate. Reaction R01068 (LAU42_10610), as in step 4 of module M00001.
(8) D-Fructose 1,6-bisphosphate => D-Fructose 6-phosphate. D-Fructose 1,6-bisphosphate + H2O <=> D-Fructose 6-phosphate + Orthophosphate (R00762, EC 3.1.3.11). Catalysed by fructose-1,6-bisphosphatase II: glpX (LAU42_10595).

## Pyruvate oxidation, pyruvate => acetyl-CoA (module M00307, complete in this genome)
(1) Pyruvate + Thiamin diphosphate => 2-(alpha-Hydroxyethyl)thiamine diphosphate. Pyruvate + Thiamin diphosphate <=> 2-(alpha-Hydroxyethyl)thiamine diphosphate + CO2 (R00014, EC 1.2.4.1). Catalysed by pyruvate dehydrogenase E1 component subunit alpha: pdhA (LAU42_04140); pyruvate dehydrogenase E1 component subunit beta: LAU42_04145.
(2) 2-(alpha-Hydroxyethyl)thiamine diphosphate + Enzyme N6-(lipoyl)lysine <=> [Dihydrolipoyllysine-residue acetyltransferase] S-acetyldihydrolipoyllysine + Thiamin diphosphate (R03270, EC 1.2.4.1). Catalysed by pyruvate dehydrogenase E1 component subunit alpha: pdhA; pyruvate dehydrogenase E1 component subunit beta: LAU42_04145.
(3) [Dihydrolipoyllysine-residue acetyltransferase] S-acetyldihydrolipoyllysine <=> Acetyl-CoA + Enzyme N6-(dihydrolipoyl)lysine. Acetyl-CoA + Enzyme N6-(dihydrolipoyl)lysine <=> CoA + [Dihydrolipoyllysine-residue acetyltransferase] S-acetyldihydrolipoyllysine (R02569, EC 2.3.1.12). Catalysed by pyruvate dehydrogenase E2 component (dihydrolipoyllysine-residue acetyltransferase): LAU42_04150.
* Alternative to steps 1-3: Pyruvate => Acetyl-CoA. Pyruvate + CoA + NAD+ <=> Acetyl-CoA + CO2 + NADH + H+ (R00209, EC 1.2.1.104). Catalysed by pyruvate dehydrogenase E1 component subunit alpha: pdhA; pyruvate dehydrogenase E1 component subunit beta: LAU42_04145; dihydrolipoyl dehydrogenase: lpdA (LAU42_04155); pyruvate dehydrogenase E2 component (dihydrolipoyllysine-residue acetyltransferase): LAU42_04150. Alternatively: 2 Reduced ferredoxin + Acetyl-CoA + CO2 + 2 H+ <=> 2 Oxidized ferredoxin + Pyruvate + CoA (R01196, EC 1.2.7.11). Catalysed by 2-oxoglutarate/2-oxoacid ferredoxin oxidoreductase subunit alpha: LAU42_05120; 2-oxoglutarate/2-oxoacid ferredoxin oxidoreductase subunit beta: LAU42_05125.
(4) Enzyme N6-(dihydrolipoyl)lysine <=> Enzyme N6-(lipoyl)lysine. Enzyme N6-(dihydrolipoyl)lysine + NAD+ <=> Enzyme N6-(lipoyl)lysine + NADH + H+ (R07618, EC 1.8.1.4). Catalysed by dihydrolipoyl dehydrogenase: lpdA.

## Further reactions
* beta-D-Glucose => beta-D-Glucose 6-phosphate. ATP + beta-D-Glucose <=> ADP + beta-D-Glucose 6-phosphate (R01600, EC 2.7.1.2). Catalysed by glucokinase: LAU42_06375.
* alpha-D-Glucose 6-phosphate <=> beta-D-Glucose 6-phosphate (R02739, EC 5.3.1.9). Catalysed by glucose-6-phosphate isomerase: LAU42_03450.
* alpha-D-Glucose 6-phosphate <=> beta-D-Fructose 6-phosphate (R02740, EC 5.3.1.9). Catalysed by glucose-6-phosphate isomerase: LAU42_03450.
* Pyruvate <=> Phosphoenolpyruvate. ATP + Pyruvate + Orthophosphate <=> AMP + Phosphoenolpyruvate + Diphosphate (R00206, EC 2.7.9.1). Catalysed by pyruvate, orthophosphate dikinase: ppdK (LAU42_01720).
* Acetate => Acetyl-CoA. ATP + Acetate + CoA <=> AMP + Diphosphate + Acetyl-CoA (R00235, EC 6.2.1.1). Catalysed by acetyl-CoA synthetase: acsA (LAU42_07845).
* Acetaldehyde <=> Acetate. Acetaldehyde + NAD+ + H2O <=> Acetate + NADH + H+ (R00710, EC 1.2.1.3). Catalysed by aldehyde dehydrogenase (NAD+): LAU42_02400.
* (S)-Lactate <=> Pyruvate. (S)-Lactate + NAD+ <=> Pyruvate + NADH + H+ (R00703, EC 1.1.1.27). Catalysed by L-lactate dehydrogenase: LAU42_00905.
* D-Glucose 1-phosphate <=> alpha-D-Glucose 6-phosphate (R00959, EC 5.4.2.2). Catalysed by phosphoglucomutase: LAU42_04515.
* D-Glucose => alpha-D-Glucose 6-phosphate. Protein N(pi)-phospho-L-histidine + D-Glucose <=> Protein histidine + alpha-D-Glucose 6-phosphate (R02738, EC 2.7.1.199). Catalysed by sugar PTS system EIIA component: LAU42_05735; glucose PTS system EIICBA or EIICB component: ptsG (LAU42_05470).
* Salicin => Salicin 6-phosphate. Protein N(pi)-phospho-L-histidine + Salicin <=> Protein histidine + Salicin 6-phosphate (R04394, EC 2.7.1.-). Catalysed by sugar PTS system EIIA component: LAU42_05735.
* Arbutin => Arbutin 6-phosphate. Protein N(pi)-phospho-L-histidine + Arbutin <=> Protein histidine + Arbutin 6-phosphate (R05132, EC 2.7.1.-). Catalysed by sugar PTS system EIIA component: LAU42_05735.

## Modules complete in this genome
* Glycolysis, core module involving three-carbon compounds (M00002)
* Gluconeogenesis, oxaloacetate => fructose-6P (M00003)
* Glycolysis (Embden-Meyerhof pathway), glucose => pyruvate (M00001)
* Pyruvate oxidation, pyruvate => acetyl-CoA (M00307)
